One subsystem of Psychrobacter_glaciei_A27_bc71_testmultiplegenomes (TheMEMOLab/SalmonMicrobialGenomeAtlas_SMGA), a genome-scale metabolic model of Psychrobacter glaciei: 8 reactions and 17 genes.

- Butanoyl-CoA + FAD <=> crotonoyl-CoA(4-) + FADH2 in the cytosol. acyl-CoA dehydrogenase (butanoyl-CoA) (EC 1.3.3.6, 1.3.8.1, 1.3.8.7), encoded by (Psychrobacter_glaciei_A27_bc71__testmultiplegenomes.RAST.CDS.1400 or Psychrobacter_glaciei_A27_bc71__testmultiplegenomes.RAST.CDS.1349 or Psychrobacter_glaciei_A27_bc71__testmultiplegenomes.RAST.CDS.203 or Psychrobacter_glaciei_A27_bc71__testmultiplegenomes.RAST.CDS.2749 or Psychrobacter_glaciei_A27_bc71__testmultiplegenomes.RAST.CDS.2154 or Psychrobacter_glaciei_A27_bc71__testmultiplegenomes.RAST.CDS.358 or Psychrobacter_glaciei_A27_bc71__testmultiplegenomes.RAST.CDS.1543) or Psychrobacter_glaciei_A27_bc71__testmultiplegenomes.RAST.CDS.1910.
- (R)-3-hydroxybutyrate + NAD+ <=> Acetoacetate + H+ + NADH in the cytosol. (R)-3-Hydroxybutanoate:NAD+ oxidoreductase (EC 1.1.1.30), encoded by Psychrobacter_glaciei_A27_bc71__testmultiplegenomes.RAST.CDS.2250.
- FAD + glutaryl-CoA(5-) + H+ => crotonoyl-CoA(4-) + CO2 + FADH2 in the cytosol. glutaryl-CoA dehydrogenase, encoded by (Psychrobacter_glaciei_A27_bc71__testmultiplegenomes.RAST.CDS.1543 or Psychrobacter_glaciei_A27_bc71__testmultiplegenomes.RAST.CDS.358 or Psychrobacter_glaciei_A27_bc71__testmultiplegenomes.RAST.CDS.2154 or Psychrobacter_glaciei_A27_bc71__testmultiplegenomes.RAST.CDS.203 or Psychrobacter_glaciei_A27_bc71__testmultiplegenomes.RAST.CDS.2749 or Psychrobacter_glaciei_A27_bc71__testmultiplegenomes.RAST.CDS.1400 or Psychrobacter_glaciei_A27_bc71__testmultiplegenomes.RAST.CDS.1349) or Psychrobacter_glaciei_A27_bc71__testmultiplegenomes.RAST.CDS.2138.
- Hydroxymethylglutaryl-CoA => Acetoacetate + Acetyl-CoA in the cytosol. Hydroxymethylglutaryl-CoA lyase (EC 4.1.3.4), encoded by Psychrobacter_glaciei_A27_bc71__testmultiplegenomes.RAST.CDS.619.
- Acetoacetyl-CoA + H+ + NADPH => (S)-3-hydroxybutanoyl-CoA(4-) + NADP+ in the cytosol. acetoacetyl-CoA reductase reversible, encoded by Psychrobacter_glaciei_A27_bc71__testmultiplegenomes.RAST.CDS.1680.
- (S)-3-hydroxybutanoyl-CoA(4-) <=> (R)-3-hydroxybutanoyl-CoA(4-) in the cytosol. (S)-3-Hydroxybutanoyl-coa[c] 3-epimerase, encoded by Psychrobacter_glaciei_A27_bc71__testmultiplegenomes.RAST.CDS.2860 or Psychrobacter_glaciei_A27_bc71__testmultiplegenomes.RAST.CDS.2152.
- H2O + NAD+ + Succinic semialdehyde <=> 2 H+ + NADH + Succinate in the cytosol. succinate-semialdehyde dehydrogenase (NAD), reversible, encoded by Psychrobacter_glaciei_A27_bc71__testmultiplegenomes.RAST.CDS.2129 or Psychrobacter_glaciei_A27_bc71__testmultiplegenomes.RAST.CDS.2445.
- H2O + NADP+ + Succinic semialdehyde <=> 2 H+ + NADPH + Succinate in the cytosol. succinate-semialdehyde dehydrogenase (NADP), reversible, encoded by Psychrobacter_glaciei_A27_bc71__testmultiplegenomes.RAST.CDS.2135.

Genes: Psychrobacter_glaciei_A27_bc71__testmultiplegenomes.RAST.CDS.2860, Psychrobacter_glaciei_A27_bc71__testmultiplegenomes.RAST.CDS.2152, Psychrobacter_glaciei_A27_bc71__testmultiplegenomes.RAST.CDS.1400, Psychrobacter_glaciei_A27_bc71__testmultiplegenomes.RAST.CDS.1349, Psychrobacter_glaciei_A27_bc71__testmultiplegenomes.RAST.CDS.203, Psychrobacter_glaciei_A27_bc71__testmultiplegenomes.RAST.CDS.2749, Psychrobacter_glaciei_A27_bc71__testmultiplegenomes.RAST.CDS.2154, Psychrobacter_glaciei_A27_bc71__testmultiplegenomes.RAST.CDS.358, Psychrobacter_glaciei_A27_bc71__testmultiplegenomes.RAST.CDS.1543, Psychrobacter_glaciei_A27_bc71__testmultiplegenomes.RAST.CDS.1910, Psychrobacter_glaciei_A27_bc71__testmultiplegenomes.RAST.CDS.2250, Psychrobacter_glaciei_A27_bc71__testmultiplegenomes.RAST.CDS.2138, Psychrobacter_glaciei_A27_bc71__testmultiplegenomes.RAST.CDS.619, Psychrobacter_glaciei_A27_bc71__testmultiplegenomes.RAST.CDS.1680, Psychrobacter_glaciei_A27_bc71__testmultiplegenomes.RAST.CDS.2129, Psychrobacter_glaciei_A27_bc71__testmultiplegenomes.RAST.CDS.2445, Psychrobacter_glaciei_A27_bc71__testmultiplegenomes.RAST.CDS.2135

Subsystem: Butanoate metabolism